Pyruvate fermentation in Geosporobacter ferrireducens

Class: Fermentation. Proteins placed by automatic annotation (unreviewed entries).

Sub-pathway: formate from pyruvate
Step 1 of 1: formate C-acetyltransferase (EC 2.3.1.54). Genes: Gferi_23250 (A0A1D8GMN6)
  formate + acetyl-CoA = pyruvate + CoA [RHEA:11844]
